Polyisoprenoid biosynthesis

Organism: Vitis vinifera
Source: Plant Reactome R-VVN-1119367; GO: isoprenoid biosynthetic process (GO:0008299)

Inferred computationally, by protein orthology, from the curated rice pathway; names of forms and residue numbers follow that pathway's proteins.

Parent pathway: Secondary metabolism

Steps (the source gives no order):

Step 1. isopentenyl-diphosphate delta-isomerase
Inputs: IPPP
Outputs: DMAPP
Takes place in: plastid stroma
Catalysed by: Homologues of hydrolase (LOC_OS05G34180.1), isopentenyl-diphosphate delta-isomerase activity (EC 5.3.3.2)
Where:
  IPPP = isopentenyl diphosphate(3-)
  DMAPP = prenyl diphosphate
  Homologues of hydrolase (LOC_OS05G34180.1) = any of Vitvi04g01175, Vitvi11g00636
Follows, from another pathway: 1-hydroxy-2-methyl-2-(E)-butenyl 4-diphosphate+NAD(P)H+H+->delta3-isopentenyl-PP+NAD(P)++H2O (in Methylerythritol phosphate pathway)

Step 2. a trans-polyisoprenyln-PP+delta3-isopentenyl-PP->a trans-polyisoprenyln-PP+diphosphate
Inputs: a trans-polyisoprenyln-PP + IPPP
Outputs: a trans-polyisoprenyln-PP + PPi
Takes place in: plastid stroma
Catalysed by: Vitvi19g00005, transferase activity, transferring alkyl or aryl (other than methyl) groups (EC 2.5, 2.5.1)

Step 3. di-trans,poly-cis-decaprenylcistransferase
Inputs: a cis,trans-polyisoprenyln-PP + IPPP
Outputs: a cis,trans-polyisoprenyln-PP + PPi
Takes place in: plastid stroma
Catalysed by: Homologues of dehydrodolichyl diphosphate synthase (LOC_OS07G41680.1), transferase activity, transferring alkyl or aryl (other than methyl) groups (EC 2.5, 2.5.1)
Where:
  Homologues of dehydrodolichyl diphosphate synthase (LOC_OS07G41680.1) = any of Vitvi00g04761, Vitvi04g04451

Participating genes (5): Vitvi00g04761, Vitvi04g01175, Vitvi04g04451, Vitvi11g00636, Vitvi19g00005